Pathway: Phenylalanine, tyrosine and tryptophan biosynthesis - Uncinocarpus reesii
KEGG pathway ure00400
Organism: Uncinocarpus reesii (Eukaryotes > Fungi > Ascomycetes > Eurotiomycetes)
Genes are placed on KEGG's reference pathway by orthology. The organism may not use every step.
Class: Metabolism > Amino acid metabolism

Shikimate pathway, phosphoenolpyruvate + erythrose-4P => chorismate (module M00022, complete in this genome)
(1) Phosphoenolpyruvate + D-Erythrose 4-phosphate => 2-Dehydro-3-deoxy-D-arabino-heptonate 7-phosphate. Phosphoenolpyruvate + D-Erythrose 4-phosphate + H2O <=> 2-Dehydro-3-deoxy-D-arabino-heptonate 7-phosphate + Orthophosphate (R01826, EC 2.5.1.54). Catalysed by 3-deoxy-7-phosphoheptulonate synthase: UREG_00278, UREG_01630, UREG_02482, UREG_06032.
(2) 2-Dehydro-3-deoxy-D-arabino-heptonate 7-phosphate => 3-Dehydroquinate. 2-Dehydro-3-deoxy-D-arabino-heptonate 7-phosphate <=> 3-Dehydroquinate + Orthophosphate (R03083, EC 4.2.3.4). Catalysed by pentafunctional AROM polypeptide: UREG_07217.
(3) 3-Dehydroquinate <=> 3-Dehydroshikimate. 3-Dehydroquinate <=> 3-Dehydroshikimate + H2O (R03084, EC 4.2.1.10). Catalysed by pentafunctional AROM polypeptide: UREG_07217.
(4) 3-Dehydroshikimate <=> Shikimate. Shikimate + NADP+ <=> 3-Dehydroshikimate + NADPH + H+ (R02413, EC 1.1.1.25). Catalysed by pentafunctional AROM polypeptide: UREG_07217.
(5) Shikimate => Shikimate 3-phosphate. ATP + Shikimate <=> ADP + Shikimate 3-phosphate (R02412, EC 2.7.1.71). Catalysed by pentafunctional AROM polypeptide: UREG_07217.
(6) Shikimate 3-phosphate <=> 5-O-(1-Carboxyvinyl)-3-phosphoshikimate. Phosphoenolpyruvate + Shikimate 3-phosphate <=> Orthophosphate + 5-O-(1-Carboxyvinyl)-3-phosphoshikimate (R03460, EC 2.5.1.19). Catalysed by pentafunctional AROM polypeptide: UREG_07217.
(7) 5-O-(1-Carboxyvinyl)-3-phosphoshikimate => Chorismate. 5-O-(1-Carboxyvinyl)-3-phosphoshikimate <=> Chorismate + Orthophosphate (R01714, EC 4.2.3.5). Catalysed by chorismate synthase: UREG_01934.

Tryptophan biosynthesis, chorismate => tryptophan (module M00023, complete in this genome)
(1) Chorismate => Anthranilate. Chorismate + Ammonia <=> Anthranilate + Pyruvate + H2O (R00985, EC 4.1.3.27). Catalysed by anthranilate synthase component I: UREG_05408; anthranilate synthase / indole-3-glycerol phosphate synthase / phosphoribosylanthranilate isomerase: UREG_03650. Alternatively: Chorismate + L-Glutamine <=> Anthranilate + Pyruvate + L-Glutamate (R00986, EC 4.1.3.27). Catalysed by anthranilate synthase component I: UREG_05408; anthranilate synthase / indole-3-glycerol phosphate synthase / phosphoribosylanthranilate isomerase: UREG_03650.
(2) Anthranilate <=> N-(5-Phospho-D-ribosyl)anthranilate. N-(5-Phospho-D-ribosyl)anthranilate + Diphosphate <=> Anthranilate + 5-Phospho-alpha-D-ribose 1-diphosphate (R01073, EC 2.4.2.18). Catalysed by anthranilate phosphoribosyltransferase: UREG_05351.
(3) N-(5-Phospho-D-ribosyl)anthranilate <=> 1-(2-Carboxyphenylamino)-1-deoxy-D-ribulose 5-phosphate (R03509, EC 5.3.1.24). Catalysed by anthranilate synthase / indole-3-glycerol phosphate synthase / phosphoribosylanthranilate isomerase: UREG_03650.
(4) 1-(2-Carboxyphenylamino)-1-deoxy-D-ribulose 5-phosphate <=> Indoleglycerol phosphate. 1-(2-Carboxyphenylamino)-1-deoxy-D-ribulose 5-phosphate <=> Indoleglycerol phosphate + CO2 + H2O (R03508, EC 4.1.1.48). Catalysed by anthranilate synthase / indole-3-glycerol phosphate synthase / phosphoribosylanthranilate isomerase: UREG_03650.
(5) Indoleglycerol phosphate <=> L-Tryptophan. L-Serine + Indoleglycerol phosphate <=> L-Tryptophan + D-Glyceraldehyde 3-phosphate + H2O (R02722, EC 4.2.1.20). Catalysed by tryptophan synthase: UREG_06483.

Phenylalanine biosynthesis, chorismate => phenylpyruvate => phenylalanine (module M00024, complete in this genome)
(1) Chorismate <=> Prephenate (R01715, EC 5.4.99.5). Catalysed by chorismate mutase: UREG_04673.
(2) Prephenate => Phenylpyruvate. Prephenate <=> Phenylpyruvate + H2O + CO2 (R01373, EC 4.2.1.51). Catalysed by prephenate dehydratase: UREG_04028.
(3) Phenylpyruvate <=> L-Phenylalanine. L-Phenylalanine + 2-Oxoglutarate <=> Phenylpyruvate + L-Glutamate (R00694, EC 2.6.1.1, 2.6.1.5, 2.6.1.57, 2.6.1.9). Catalysed by histidinol-phosphate aminotransferase: UREG_07190; aromatic amino acid aminotransferase I / 2-aminoadipate transaminase: UREG_01826; aspartate aminotransferase, cytoplasmic: UREG_01031, UREG_02186; aspartate aminotransferase, mitochondrial: UREG_05144.

Tyrosine biosynthesis, chorismate => HPP => tyrosine (module M00025, complete in this genome)
(1) Chorismate <=> Prephenate. Reaction R01715 (UREG_04673), as in step 1 of module M00024.
(2) Prephenate <=> 3-(4-Hydroxyphenyl)pyruvate. Prephenate + NADP+ <=> 3-(4-Hydroxyphenyl)pyruvate + CO2 + NADPH + H+ (R01730, EC 1.3.1.13). Catalysed by prephenate dehydrogenase (NADP+): UREG_01596.
(3) 3-(4-Hydroxyphenyl)pyruvate <=> L-Tyrosine. L-Tyrosine + 2-Oxoglutarate <=> 3-(4-Hydroxyphenyl)pyruvate + L-Glutamate (R00734, EC 2.6.1.1, 2.6.1.5, 2.6.1.57, 2.6.1.9). Catalysed by histidinol-phosphate aminotransferase: UREG_07190; aromatic amino acid aminotransferase I / 2-aminoadipate transaminase: UREG_01826; aspartate aminotransferase, cytoplasmic: UREG_01031, UREG_02186; aspartate aminotransferase, mitochondrial: UREG_05144.

Further reactions
- L-Arogenate => L-Phenylalanine. L-Arogenate <=> L-Phenylalanine + H2O + CO2 (R00691, EC 4.2.1.51). Catalysed by prephenate dehydratase: UREG_04028.
- 3-Dehydroshikimate => 3,4-Dihydroxybenzoate. 3-Dehydroshikimate <=> 3,4-Dihydroxybenzoate + H2O (R01627, EC 4.2.1.118). Catalysed by 3-dehydroshikimate dehydratase: UREG_00277.

Modules complete in this genome
- Shikimate pathway, phosphoenolpyruvate + erythrose-4P => chorismate (M00022)
- Tryptophan biosynthesis, chorismate => tryptophan (M00023)
- Phenylalanine biosynthesis, chorismate => phenylpyruvate => phenylalanine (M00024)
- Tyrosine biosynthesis, chorismate => HPP => tyrosine (M00025)
